A KEGG organism pathway
Organism: Pogona vitticeps (central bearded dragon) (Eukaryotes > Animals > Reptiles > Squamata)
Projected from a reference pathway through KEGG orthologs, so not all of it need apply to this organism.

Reactions:
- 2-Oxo-3-hydroxy-4-phosphobutanoate <=> O-Phospho-4-hydroxy-L-threonine. O-Phospho-4-hydroxy-L-threonine + 2-Oxoglutarate <=> 2-Oxo-3-hydroxy-4-phosphobutanoate + L-Glutamate (R05085, EC 2.6.1.52). Catalysed by phosphoserine aminotransferase: PSAT1 (110076006).
- Pyridoxine phosphate => Pyridoxal phosphate. Pyridoxine phosphate + Oxygen <=> Hydrogen peroxide + Pyridoxal phosphate (R00278, EC 1.4.3.5). Catalysed by pyridoxamine 5'-phosphate oxidase: PNPO (110074891).
- Pyridoxal => Pyridoxal phosphate. ATP + Pyridoxal <=> ADP + Pyridoxal phosphate (R00174, EC 2.7.1.35). Catalysed by pyridoxine kinase: PDXK (110074064).
- Pyridoxal phosphate => Pyridoxal. Pyridoxal phosphate + H2O <=> Pyridoxal + Orthophosphate (R00173, EC 3.1.3.74). Catalysed by pyridoxal phosphatase: PDXP (110075983); pyridoxal phosphate phosphatase PHOSPHO2: PHOSPHO2 (110076907).
- Pyridoxal => 4-Pyridoxate. Pyridoxal + Oxygen + H2O <=> 4-Pyridoxate + Hydrogen peroxide (R01709, EC 1.2.3.1). Catalysed by aldehyde oxidase: 110089018, AOX1 (110089019).
- Pyridoxine <=> Pyridoxal. Pyridoxine + Oxygen <=> Pyridoxal + Hydrogen peroxide (R01711, EC 1.4.3.5). Catalysed by pyridoxamine 5'-phosphate oxidase: PNPO.
- Pyridoxine => Pyridoxine phosphate. ATP + Pyridoxine <=> ADP + Pyridoxine phosphate (R01909, EC 2.7.1.35). Catalysed by pyridoxine kinase: PDXK.
- Pyridoxine phosphate => Pyridoxine. Pyridoxine + Orthophosphate <=> Pyridoxine phosphate + H2O (R01911, EC 3.1.3.74). Catalysed by pyridoxal phosphatase: PDXP; pyridoxal phosphate phosphatase PHOSPHO2: PHOSPHO2.
- Pyridoxamine phosphate => Pyridoxal phosphate. Pyridoxamine phosphate + H2O + Oxygen <=> Pyridoxal phosphate + Ammonia + Hydrogen peroxide (R00277, EC 1.4.3.5). Catalysed by pyridoxamine 5'-phosphate oxidase: PNPO.
- Pyridoxamine <=> Pyridoxal. Pyridoxamine + H2O + Oxygen <=> Pyridoxal + Ammonia + Hydrogen peroxide (R01710, EC 1.4.3.5). Catalysed by pyridoxamine 5'-phosphate oxidase: PNPO.
- Pyridoxamine => Pyridoxamine phosphate. ATP + Pyridoxamine <=> ADP + Pyridoxamine phosphate (R02493, EC 2.7.1.35). Catalysed by pyridoxine kinase: PDXK.
- Pyridoxamine phosphate => Pyridoxamine. Pyridoxamine + Orthophosphate <=> Pyridoxamine phosphate + H2O (R02494, EC 3.1.3.74). Catalysed by pyridoxal phosphatase: PDXP; pyridoxal phosphate phosphatase PHOSPHO2: PHOSPHO2.

The pathway described above: Vitamin B6 metabolism - Pogona vitticeps (central bearded dragon)
KEGG pathway pvt00750
Class: Metabolism > Metabolism of cofactors and vitamins
